Organism: Eucalyptus grandis
Source: MapMan bin assignment (PLAZA 5.0)

Genes assigned to this bin (1):
- LOC104437926 (NAD(P)H-quinone oxidoreductase subunit U, chloroplastic)

MapMan bin: Photosynthesis > photophosphorylation > chlororespiration > NADH dehydrogenase-like (NDH) complex > electron donor-binding subcomplex E > component NdhU
Identifier: 1.1.8.1.5.3
Parent bin: Photosynthesis > photophosphorylation > chlororespiration > NADH dehydrogenase-like (NDH) complex > electron donor-binding subcomplex E
